One subsystem of AGORA2 Bacillus atrophaeus Detrick 3, a genome-scale metabolic model of Bacillus atrophaeus Detrick 3, version 2.01: 3 reactions and 5 genes.

1. 6, 7-Dihydropteridine Reductase, EC 1.5.1.34
   6,7-dihydrobiopterin + H+ + NADH -> NAD+ + 5,6,7,8-tetrahydrobiopterin  (cytosol)
   Genes: BATRDET3_RS18925 or BATRDET3_RS18340 or BATRDET3_RS04165

2. GTP Cyclohydrolase I, EC 3.5.4.16
   GTP + H2O -> 7,8-dihydroneopterin 3-triphosphate(4-) + Formate + H+  (cytosol)
   Genes: 720558.3.262_1.peg or 720558.3.2877_2.peg

3. NADPH:6, 7-Dihydropteridine Oxidoreductase Ec:1.5.1.34
   6,7-dihydrobiopterin + H+ + NADPH -> NADP+ + 5,6,7,8-tetrahydrobiopterin  (cytosol)
   Genes: BATRDET3_RS04165 or BATRDET3_RS18340 or BATRDET3_RS18925

Subsystem: Tetrahydrobiopterin metabolism